# Lipid metabolism > lipid A biosynthesis > tetra-acyl-disaccharide kinase (LpxK)

Organism: Lactuca sativa
Source: MapMan bin assignment (PLAZA 5.0)

Genes assigned to this bin (1):
- Lsat_1_v5_gn_9_93121

Identifier: 5.6.5
Parent bin: Lipid metabolism > lipid A biosynthesis
